MapMan bin: Cell cycle organisation > DNA replication > elongation > DNA polymerase delta complex > component POLD3
Species: Pisum sativum
Database: MapMan bin assignment (PLAZA 5.0)
Identifier: 13.2.3.2.3
Parent bin: Cell cycle organisation > DNA replication > elongation > DNA polymerase delta complex

Genes assigned to this bin (1):
- Psat0s2485g0160
